Organism: Rattus norvegicus (translated from human by orthology)

Regulation collected from pathway and interaction resources:
1. A0A0G2JSI8 regulates transcription of [this gene product] [HTRIdb; PMID 20610535]
2. Binding partners, no direction known: A0A0G2K3V4 [HINT, HuRI; PMID 32994395]; Ccnl1 [HINT, HuRI, IntAct; PMID 33961781, 32296183]; Fhl3 [HuRI, IntAct; PMID 25416956, 32296183]; Puf60 [HINT, HPRD, IntAct, Lit-BM-17, SPIKE; PMID 18255255, 16189514, 21516116, 22365833, 25416956, 32814053]; Supt5h [HPRD, SPIKE; PMID 16169070]

Target: Sap30bp
Identifier: A0A8I5ZZ81